Organism: Candidatus Amoebophilus asiaticus 5a2, genome GCF_000020565.1 (Bacteroidota); 1 of 25 orthologous groups of one pathway present.

- PAAR, Type VI secretion system tip component, contains N-terminal Pro-Ala-Ala-Arg (PAAR) domain (COG4104): AASI_RS05525 (WP_012473184.1, 102 aa)
Not found in this genome: TssA (COG3515), TssB (COG3516), TssC (COG3517), TssD (COG3157), TssE (COG3518), TssF (COG3519), TssG (COG3520), TssI (COG3501), TssJ (COG3521), TssK (COG3522), TssL (COG3455), TssM (COG3523), TssN (COG6047), TssO (COG6048), Fha1 (COG3456), TagF (COG3913), TagJ (COG4455), TagO (COG6040), Tai4 (COG6045), Tsi6 (COG6042), Tsi6 (COG6043), TsiV (COG6046), Tae4 (COG6044), VasL (COG6041)

Pathway or system: Type VI secretion system.
